Ribosome 50S subunit in Caldisericum exile AZM16c01

Genome GCF_000284335.1 (Other_Bacteria); 31 of 33 orthologous groups present.

- RplA, Ribosomal protein L1 (COG0081): CSE_RS05305 (WP_014453618.1, 232 aa)
- RplB, Ribosomal protein L2 (COG0090): CSE_RS05550 (WP_014453661.1, 276 aa)
- RplC, Ribosomal protein L3 (COG0087): CSE_RS05565 (WP_014453664.1, 201 aa)
- RplD, Ribosomal protein L4 (COG0088): CSE_RS05560 (WP_014453663.1, 210 aa)
- RplE, Ribosomal protein L5 (COG0094): CSE_RS05505 (WP_083836378.1, 202 aa)
- RplF, Ribosomal protein L6P/L9E (COG0097): CSE_RS05490 (WP_014453649.1, 181 aa)
- RplI, Ribosomal protein L9 (COG0359): CSE_RS01535 (WP_014452867.1, 147 aa)
- RplJ, Ribosomal protein L10 (COG0244): CSE_RS05300 (WP_014453617.1, 179 aa)
- RplK, Ribosomal protein L11 (COG0080): CSE_RS05310 (WP_014453619.1, 144 aa)
- RplL, Ribosomal protein L7/L12 (COG0222): CSE_RS05295 (WP_014453616.1, 128 aa)
- RplM, Ribosomal protein L13 (COG0102): CSE_RS05400 (WP_014453631.1, 148 aa)
- RplN, Ribosomal protein L14 (COG0093): CSE_RS05515 (WP_014453654.1, 122 aa)
- RplO, Ribosomal protein L15 (COG0200): CSE_RS05475 (WP_014453646.1, 140 aa)
- RplP, Ribosomal protein L16/L10AE (COG0197): CSE_RS05530 (WP_014453657.1, 137 aa)
- RplQ, Ribosomal protein L17 (COG0203): CSE_RS05425 (WP_231837273.1, 114 aa)
- RplR, Ribosomal protein L18 (COG0256): CSE_RS05485 (WP_014453648.1, 122 aa)
- RplS, Ribosomal protein L19 (COG0335): CSE_RS02845 (WP_014453140.1, 131 aa)
- RplT, Ribosomal protein L20 (COG0292): CSE_RS06225 (WP_041726559.1, 124 aa)
- RplU, Ribosomal protein L21 (COG0261): CSE_RS06720 (WP_014453886.1, 106 aa)
- RplV, Ribosomal protein L22 (COG0091): CSE_RS05540 (WP_014453659.1, 113 aa)
- RplW, Ribosomal protein L23 (COG0089): CSE_RS05555 (WP_014453662.1, 94 aa)
- RplX, Ribosomal protein L24 (COG0198): CSE_RS05510 (WP_014453653.1, 111 aa)
- RplY, Ribosomal protein L25 (general stress protein Ctc) (COG1825): CSE_RS02240 (WP_014453015.1, 222 aa)
- RpmA, Ribosomal protein L27 (COG0211): CSE_RS06715 (WP_014453885.1, 83 aa)
- RpmB, Ribosomal protein L28 (COG0227): CSE_RS04760 (WP_014453510.1, 59 aa)
- RpmC, Ribosomal protein L29 (COG0255): CSE_RS05525 (WP_014453656.1, 67 aa)
- RpmF, Ribosomal protein L32 (COG0333): CSE_RS02665 (WP_014453105.1, 62 aa)
- RpmG, Ribosomal protein L33 (COG0267): CSE_RS05330 (WP_014453622.1, 50 aa)
- RpmH, Ribosomal protein L34 (COG0230): CSE_RS07320 (WP_014454013.1, 45 aa)
- RpmI, Ribosomal protein L35 (COG0291): CSE_RS06230 (WP_014453791.1, 67 aa)
- RpmJ, Ribosomal protein L36 (COG0257): CSE_RS05450 (WP_014453641.1, 37 aa)
Not found in this genome: RpmD (COG1841), RpmE (COG0254)
